One subsystem of Path2Models BMID000000140710, a genome-scale metabolic model of Shigella boydii serotype 18 (strain CDC 3083-94 / BS512): 20 reactions and 41 genes.
The model assigns no subsystems; reactions are grouped by the KEGG pathway of their KEGG reaction, so a group may be only a fragment of its pathway. Arrows are two-way because the pipeline did not curate directions.

1. D-fructose-1,6-bisphosphate D-glyceraldehyde-3-phosphate-lyase (glycerone-phosphate-forming), EC 4.1.2.13
   D-fructofuranose 1,6-bisphosphate(4-) ⇌ D-glyceraldehyde 3-phosphate + glycerone phosphate  (intracellular)
   Genes: SbBS512_E1141 or SbBS512_E3350 or MetaCyc_GI0O_3134_MONOMER or MetaCyc_GI0O_1136_MONOMER or MetaCyc_GI0O_3349_MONOMER

2. D-glyceraldehyde-3-phosphate:NAD+ oxidoreductase (phosphorylating), EC 1.2.1.12, 1.2.1.13, 1.2.1.59
   H(+) + NADH(2-) + 3-phosphonato-D-glyceroyl phosphate(4-) ⇌ D-glyceraldehyde 3-phosphate + NAD(+) + phosphate  (intracellular)
   Genes: SbBS512_E1636 or SbBS512_E2026 or MetaCyc_GI0O_2030_MONOMER

3. D-glyceraldehyde-3-phosphate aldose-ketose-isomerase, EC 5.3.1.1
   glycerone phosphate ⇌ D-glyceraldehyde 3-phosphate  (intracellular)
   Genes: SbBS512_E4399 or MetaCyc_GI0O_4395_MONOMER

4. Sedoheptulose-7-phosphate:D-glyceraldehyde-3-phosphate glycolaldehyde transferase, EC 2.2.1.1
   sedoheptulose 7-phosphate(2-) + D-glyceraldehyde 3-phosphate ⇌ D-xylulose 5-phosphate(2-) + D-ribose 5-phosphate  (intracellular)
   Genes: SbBS512_E2831 or SbBS512_E3367 or MetaCyc_GI0O_2828_MONOMER or MetaCyc_GI0O_3366_MONOMER

5. D-ribose-5-phosphate aldose-ketose-isomerase, EC 5.3.1.20, 5.3.1.6
   D-ribulose 5-phosphate(2-) ⇌ D-ribose 5-phosphate  (intracellular)
   Genes: SbBS512_E3334 or MetaCyc_GI0O_3334_MONOMER

6. D-Ribulose-5-phosphate 3-epimerase, EC 5.1.3.1
   D-xylulose 5-phosphate(2-) ⇌ D-ribulose 5-phosphate(2-)  (intracellular)
   Genes: SbBS512_E3763 or MetaCyc_GI0O_3763_MONOMER

7. ATP:D-ribulose-5-phosphate 1-phosphotransferase, EC 2.7.1.19
   H(+) + D-ribulose 1,5-bisphosphate(4-) + ADP ⇌ D-ribulose 5-phosphate(2-) + ATP  (intracellular)
   Genes: SbBS512_E3730 or MetaCyc_GI0O_3730_MONOMER

8. D-Fructose 6-phosphate:D-glyceraldehyde-3-phosphate glycolaldehyde transferase, EC 2.2.1.1
   D-xylulose 5-phosphate(2-) + D-erythrose 4-phosphate(2-) ⇌ D-glyceraldehyde 3-phosphate + beta-D-fructofuranose 6-phosphate(2-)  (intracellular)
   Genes: SbBS512_E2831 or SbBS512_E3367 or MetaCyc_GI0O_2828_MONOMER or MetaCyc_GI0O_3366_MONOMER

9. D-glyceraldehyde-3-phosphate:NADP+ oxidoreductase (phosphorylating), EC 1.2.1.13, 1.2.1.59
   H(+) + 3-phosphonato-D-glyceroyl phosphate(4-) + NADPH ⇌ NADP(+) + D-glyceraldehyde 3-phosphate + phosphate  (intracellular)
   Genes: SbBS512_E1636 or SbBS512_E2026

10. (S)-Malate:NADP+ oxidoreductase(oxaloacetate-decarboxylating), EC 1.1.1.38, 1.1.1.39, 1.1.1.40, 4.1.1.3
   CO(2) + pyruvate + NADPH ⇌ NADP(+) + (S)-malate  (intracellular)
   Genes: SbBS512_E2829 or MetaCyc_GI0O_2826_MONOMER

11. (S)-malate:NAD+ oxidoreductase, EC 1.1.1.299, 1.1.1.37, 1.1.1.38
   H(+) + NADH(2-) + oxaloacetate ⇌ NAD(+) + (S)-malate  (intracellular)
   Genes: SbBS512_E3540 or MetaCyc_GI0O_3539_MONOMER

12. (S)-malate:NAD+ oxidoreductase (decarboxylating), EC 1.1.1.38, 1.1.1.39, 1.1.1.40, 4.1.1.3
   NAD(+) + (S)-malate ⇌ NADH(2-) + CO(2) + pyruvate  (intracellular)
   Genes: SbBS512_E1742 or SbBS512_E2829 or MetaCyc_GI0O_1744_MONOMER

13. ATP:oxaloacetate carboxy-lyase (transphosphorylating;phosphoenolpyruvate-forming), EC 4.1.1.49
   CO(2) + ADP + phosphoenolpyruvate ⇌ ATP + oxaloacetate  (intracellular)
   Genes: SbBS512_E3782 or SbBS512_E4442 or MetaCyc_GI0O_3782_MONOMER

14. L-Aspartate:2-oxoglutarate aminotransferase, EC 2.6.1.1
   oxaloacetate + L-glutamate ⇌ 2-oxoglutarate + L-aspartate(1-)  (intracellular)
   Genes: SbBS512_E2390 or MetaCyc_GI0O_2392_MONOMER

15. L-Alanine:2-oxoglutarate aminotransferase, EC 2.6.1.2
   pyruvate + L-glutamate ⇌ 2-oxoglutarate + L-alanine zwitterion  (intracellular)
   Genes: SbBS512_E2666

16. phosphate:oxaloacetate carboxy-lyase (adding phosphate;phosphoenolpyruvate-forming), EC 4.1.1.31
   H(+) + oxaloacetate + phosphate ⇌ CO(2) + H2O + phosphoenolpyruvate  (intracellular)
   Genes: SbBS512_E4442 or SbBS512_E3782

17. (S)-malate:NADP+ oxidoreductase, EC 1.1.1.299, 1.1.1.82
   H(+) + oxaloacetate + NADPH ⇌ NADP(+) + (S)-malate  (intracellular)
   Genes: SbBS512_E3540

18. D-Fructose-1,6-bisphosphate 1-phosphohydrolase, EC 3.1.3.11
   H2O + D-fructofuranose 1,6-bisphosphate(4-) ⇌ beta-D-fructofuranose 6-phosphate(2-) + phosphate  (intracellular)
   Genes: SbBS512_E4407 or SbBS512_E4852 or SbBS512_E1968 or SbBS512_E4395 or MetaCyc_GI0O_684_MONOMER or MetaCyc_GI0O_4403_MONOMER or MetaCyc_GI0O_4844_MONOMER

19. Sedoheptulose 1,7-bisphosphate D-glyceraldehyde-3-phosphate-lyase, EC 4.1.2.-, 4.1.2.13
   D-erythrose 4-phosphate(2-) + glycerone phosphate ⇌ sedoheptulose 1,7-bisphosphate(4-)  (intracellular)
   Genes: SbBS512_E1141 or SbBS512_E3350

20. ATP:3-phospho-D-glycerate 1-phosphotransferase, EC 2.7.2.3
   3-phosphonato-D-glyceroyl phosphate(4-) + ADP ⇌ 3-phospho-D-glycerate + ATP  (intracellular)
   Genes: SbBS512_E3351 or MetaCyc_GI0O_3350_MONOMER

Subsystem: Carbon fixation in photosynthetic organisms